Organism: Trichoplusia ni. Proteins placed by automatic annotation (unreviewed entries).

Member: 3-hydroxyacyl-[acyl-carrier-protein] dehydratase (EC 4.2.1.59); 3-oxoacyl-[acyl-carrier-protein] reductase (EC 1.1.1.100); beta-ketoacyl-[acyl-carrier-protein] synthase I (EC 2.3.1.41); enoyl-[acyl-carrier-protein] reductase (NADPH, Re-specific) (EC 1.3.1.39); enoyl-[acyl-carrier-protein] reductase (EC 1.3.1.104); [acyl-carrier-protein] S-acetyltransferase (EC 2.3.1.38); oleoyl-[acyl-carrier-protein] hydrolase (EC 3.1.2.14). Genes: LOC113502875 (A0A7E5WJA9)
  a (3R)-hydroxyacyl-[ACP] = a (2E)-enoyl-[ACP] + H2O [RHEA:13097]
  (3R)-hydroxydecanoyl-[ACP] = (2E)-decenoyl-[ACP] + H2O [RHEA:41860]
  a (3R)-hydroxyacyl-[ACP] + NADP(+) = a 3-oxoacyl-[ACP] + NADPH + H(+) [RHEA:17397]
  a fatty acyl-[ACP] + malonyl-[ACP] + H(+) = a 3-oxoacyl-[ACP] + holo-[ACP] + CO2 [RHEA:22836]
  octanoyl-[ACP] + malonyl-[ACP] + H(+) = 3-oxodecanoyl-[ACP] + holo-[ACP] + CO2 [RHEA:41852]
  decanoyl-[ACP] + malonyl-[ACP] + H(+) = 3-oxododecanoyl-[ACP] + holo-[ACP] + CO2 [RHEA:41868]
  dodecanoyl-[ACP] + malonyl-[ACP] + H(+) = 3-oxotetradecanoyl-[ACP] + holo-[ACP] + CO2 [RHEA:41884]
  hexanoyl-[ACP] + malonyl-[ACP] + H(+) = 3-oxooctanoyl-[ACP] + holo-[ACP] + CO2 [RHEA:41836]
  tetradecanoyl-[ACP] + malonyl-[ACP] + H(+) = 3-oxohexadecanoyl-[ACP] + holo-[ACP] + CO2 [RHEA:41900]
  butanoyl-[ACP] + malonyl-[ACP] + H(+) = 3-oxohexanoyl-[ACP] + holo-[ACP] + CO2 [RHEA:41820]
  a 2,3-saturated acyl-[ACP] + NADP(+) = a (2E)-enoyl-[ACP] + NADPH + H(+) [RHEA:22564]
  (3R)-hydroxyhexadecanoyl-[ACP] = (2E)-hexadecenoyl-[ACP] + H2O [RHEA:41908]
  (3R)-hydroxyoctanoyl-[ACP] = (2E)-octenoyl-[ACP] + H2O [RHEA:41844]
  3-oxohexadecanoyl-[ACP] + NADPH + H(+) = (3R)-hydroxyhexadecanoyl-[ACP] + NADP(+) [RHEA:41904]
  (3R)-hydroxydodecanoyl-[ACP] = (2E)-dodecenoyl-[ACP] + H2O [RHEA:41876]
  (2E)-butenoyl-[ACP] + NADPH + H(+) = butanoyl-[ACP] + NADP(+) [RHEA:41812]
  3-oxohexanoyl-[ACP] + NADPH + H(+) = (3R)-hydroxyhexanoyl-[ACP] + NADP(+) [RHEA:41824]
  hexadecanoyl-[ACP] + malonyl-[ACP] + H(+) = 3-oxooctadecanoyl-[ACP] + holo-[ACP] + CO2 [RHEA:41916]
  (3R)-hydroxybutanoyl-[ACP] = (2E)-butenoyl-[ACP] + H2O [RHEA:41808]
  3-oxobutanoyl-[ACP] + NADPH + H(+) = (3R)-hydroxybutanoyl-[ACP] + NADP(+) [RHEA:41804]
  (3R)-hydroxytetradecanoyl-[ACP] = (2E)-tetradecenoyl-[ACP] + H2O [RHEA:41892]
  (3R)-hydroxyhexanoyl-[ACP] = (2E)-hexenoyl-[ACP] + H2O [RHEA:41828]
  3-oxodecanoyl-[ACP] + NADPH + H(+) = (3R)-hydroxydecanoyl-[ACP] + NADP(+) [RHEA:41856]
  3-oxooctanoyl-[ACP] + NADPH + H(+) = (3R)-hydroxyoctanoyl-[ACP] + NADP(+) [RHEA:41840]
  (2E)-decenoyl-[ACP] + NADPH + H(+) = decanoyl-[ACP] + NADP(+) [RHEA:41864]
  (2E)-dodecenoyl-[ACP] + NADPH + H(+) = dodecanoyl-[ACP] + NADP(+) [RHEA:41880]
  3-oxooctadecanoyl-[ACP] + NADPH + H(+) = (3R)-hydroxyoctadecanoyl-[ACP] + NADP(+) [RHEA:41920]
  holo-[ACP] + acetyl-CoA = acetyl-[ACP] + CoA [RHEA:41788]
  3-oxododecanoyl-[ACP] + NADPH + H(+) = (3R)-hydroxydodecanoyl-[ACP] + NADP(+) [RHEA:41872]
  (2E)-octadecenoyl-[ACP] + NADPH + H(+) = octadecanoyl-[ACP] + NADP(+) [RHEA:41928]
  (2E)-tetradecenoyl-[ACP] + NADPH + H(+) = tetradecanoyl-[ACP] + NADP(+) [RHEA:41896]
  (2E)-hexenoyl-[ACP] + NADPH + H(+) = hexanoyl-[ACP] + NADP(+) [RHEA:41832]
  (2E)-hexadecenoyl-[ACP] + NADPH + H(+) = hexadecanoyl-[ACP] + NADP(+) [RHEA:41912]
  acetyl-[ACP] + malonyl-[ACP] + H(+) = 3-oxobutanoyl-[ACP] + holo-[ACP] + CO2 [RHEA:41800]
  3-oxotetradecanoyl-[ACP] + NADPH + H(+) = (3R)-hydroxytetradecanoyl-[ACP] + NADP(+) [RHEA:41888]
  hexadecanoyl-[ACP] + H2O = hexadecanoate + holo-[ACP] + H(+) [RHEA:41932]
  (2E)-octenoyl-[ACP] + NADPH + H(+) = octanoyl-[ACP] + NADP(+) [RHEA:41848]
  (3R)-hydroxyoctadecanoyl-[ACP] = (2E)-octadecenoyl-[ACP] + H2O [RHEA:41924]
  tetradecanoyl-[ACP] + H2O = tetradecanoate + holo-[ACP] + H(+) [RHEA:30123]
Member: 3-hydroxyacyl-[acyl-carrier-protein] dehydratase (EC 4.2.1.59); 3-oxoacyl-[acyl-carrier-protein] reductase (EC 1.1.1.100); beta-ketoacyl-[acyl-carrier-protein] synthase I (EC 2.3.1.41); enoyl-[acyl-carrier-protein] reductase (NADPH, Re-specific) (EC 1.3.1.39); enoyl-[acyl-carrier-protein] reductase (EC 1.3.1.104); oleoyl-[acyl-carrier-protein] hydrolase (EC 3.1.2.14); [acyl-carrier-protein] S-acetyltransferase (EC 2.3.1.38). Genes: LOC113498344 (A0A7E5W0Q0)
  a (3R)-hydroxyacyl-[ACP] = a (2E)-enoyl-[ACP] + H2O [RHEA:13097]
  (3R)-hydroxydecanoyl-[ACP] = (2E)-decenoyl-[ACP] + H2O [RHEA:41860]
  a (3R)-hydroxyacyl-[ACP] + NADP(+) = a 3-oxoacyl-[ACP] + NADPH + H(+) [RHEA:17397]
  a fatty acyl-[ACP] + malonyl-[ACP] + H(+) = a 3-oxoacyl-[ACP] + holo-[ACP] + CO2 [RHEA:22836]
  dodecanoyl-[ACP] + malonyl-[ACP] + H(+) = 3-oxotetradecanoyl-[ACP] + holo-[ACP] + CO2 [RHEA:41884]
  octanoyl-[ACP] + malonyl-[ACP] + H(+) = 3-oxodecanoyl-[ACP] + holo-[ACP] + CO2 [RHEA:41852]
  hexanoyl-[ACP] + malonyl-[ACP] + H(+) = 3-oxooctanoyl-[ACP] + holo-[ACP] + CO2 [RHEA:41836]
  tetradecanoyl-[ACP] + malonyl-[ACP] + H(+) = 3-oxohexadecanoyl-[ACP] + holo-[ACP] + CO2 [RHEA:41900]
  decanoyl-[ACP] + malonyl-[ACP] + H(+) = 3-oxododecanoyl-[ACP] + holo-[ACP] + CO2 [RHEA:41868]
  butanoyl-[ACP] + malonyl-[ACP] + H(+) = 3-oxohexanoyl-[ACP] + holo-[ACP] + CO2 [RHEA:41820]
  a 2,3-saturated acyl-[ACP] + NADP(+) = a (2E)-enoyl-[ACP] + NADPH + H(+) [RHEA:22564]
  (3R)-hydroxyhexadecanoyl-[ACP] = (2E)-hexadecenoyl-[ACP] + H2O [RHEA:41908]
  (3R)-hydroxyoctanoyl-[ACP] = (2E)-octenoyl-[ACP] + H2O [RHEA:41844]
  3-oxohexadecanoyl-[ACP] + NADPH + H(+) = (3R)-hydroxyhexadecanoyl-[ACP] + NADP(+) [RHEA:41904]
  3-oxohexanoyl-[ACP] + NADPH + H(+) = (3R)-hydroxyhexanoyl-[ACP] + NADP(+) [RHEA:41824]
  hexadecanoyl-[ACP] + malonyl-[ACP] + H(+) = 3-oxooctadecanoyl-[ACP] + holo-[ACP] + CO2 [RHEA:41916]
  (2E)-butenoyl-[ACP] + NADPH + H(+) = butanoyl-[ACP] + NADP(+) [RHEA:41812]
  3-oxobutanoyl-[ACP] + NADPH + H(+) = (3R)-hydroxybutanoyl-[ACP] + NADP(+) [RHEA:41804]
  (3R)-hydroxydodecanoyl-[ACP] = (2E)-dodecenoyl-[ACP] + H2O [RHEA:41876]
  (3R)-hydroxytetradecanoyl-[ACP] = (2E)-tetradecenoyl-[ACP] + H2O [RHEA:41892]
  (3R)-hydroxyhexanoyl-[ACP] = (2E)-hexenoyl-[ACP] + H2O [RHEA:41828]
  3-oxodecanoyl-[ACP] + NADPH + H(+) = (3R)-hydroxydecanoyl-[ACP] + NADP(+) [RHEA:41856]
  3-oxooctanoyl-[ACP] + NADPH + H(+) = (3R)-hydroxyoctanoyl-[ACP] + NADP(+) [RHEA:41840]
  (3R)-hydroxybutanoyl-[ACP] = (2E)-butenoyl-[ACP] + H2O [RHEA:41808]
  (2E)-octenoyl-[ACP] + NADPH + H(+) = octanoyl-[ACP] + NADP(+) [RHEA:41848]
  (3R)-hydroxyoctadecanoyl-[ACP] = (2E)-octadecenoyl-[ACP] + H2O [RHEA:41924]
  (2E)-octadecenoyl-[ACP] + NADPH + H(+) = octadecanoyl-[ACP] + NADP(+) [RHEA:41928]
  acetyl-[ACP] + malonyl-[ACP] + H(+) = 3-oxobutanoyl-[ACP] + holo-[ACP] + CO2 [RHEA:41800]
  3-oxotetradecanoyl-[ACP] + NADPH + H(+) = (3R)-hydroxytetradecanoyl-[ACP] + NADP(+) [RHEA:41888]
  (2E)-decenoyl-[ACP] + NADPH + H(+) = decanoyl-[ACP] + NADP(+) [RHEA:41864]
  (2E)-dodecenoyl-[ACP] + NADPH + H(+) = dodecanoyl-[ACP] + NADP(+) [RHEA:41880]
  (2E)-hexenoyl-[ACP] + NADPH + H(+) = hexanoyl-[ACP] + NADP(+) [RHEA:41832]
  (2E)-hexadecenoyl-[ACP] + NADPH + H(+) = hexadecanoyl-[ACP] + NADP(+) [RHEA:41912]
  3-oxododecanoyl-[ACP] + NADPH + H(+) = (3R)-hydroxydodecanoyl-[ACP] + NADP(+) [RHEA:41872]
  (2E)-tetradecenoyl-[ACP] + NADPH + H(+) = tetradecanoyl-[ACP] + NADP(+) [RHEA:41896]
  tetradecanoyl-[ACP] + H2O = tetradecanoate + holo-[ACP] + H(+) [RHEA:30123]
  3-oxooctadecanoyl-[ACP] + NADPH + H(+) = (3R)-hydroxyoctadecanoyl-[ACP] + NADP(+) [RHEA:41920]
  holo-[ACP] + acetyl-CoA = acetyl-[ACP] + CoA [RHEA:41788]
  hexadecanoyl-[ACP] + H2O = hexadecanoate + holo-[ACP] + H(+) [RHEA:41932]
Member: 3-hydroxyacyl-[acyl-carrier-protein] dehydratase (EC 4.2.1.59); 3-oxoacyl-[acyl-carrier-protein] reductase (EC 1.1.1.100); beta-ketoacyl-[acyl-carrier-protein] synthase I (EC 2.3.1.41); enoyl-[acyl-carrier-protein] reductase (NADPH, Re-specific) (EC 1.3.1.39); enoyl-[acyl-carrier-protein] reductase (EC 1.3.1.104); oleoyl-[acyl-carrier-protein] hydrolase (EC 3.1.2.14); [acyl-carrier-protein] S-acetyltransferase (EC 2.3.1.38). Genes: LOC113498344 (A0A7E5W0P0)
  a (3R)-hydroxyacyl-[ACP] = a (2E)-enoyl-[ACP] + H2O [RHEA:13097]
  (3R)-hydroxydecanoyl-[ACP] = (2E)-decenoyl-[ACP] + H2O [RHEA:41860]
  a (3R)-hydroxyacyl-[ACP] + NADP(+) = a 3-oxoacyl-[ACP] + NADPH + H(+) [RHEA:17397]
  a fatty acyl-[ACP] + malonyl-[ACP] + H(+) = a 3-oxoacyl-[ACP] + holo-[ACP] + CO2 [RHEA:22836]
  dodecanoyl-[ACP] + malonyl-[ACP] + H(+) = 3-oxotetradecanoyl-[ACP] + holo-[ACP] + CO2 [RHEA:41884]
  tetradecanoyl-[ACP] + malonyl-[ACP] + H(+) = 3-oxohexadecanoyl-[ACP] + holo-[ACP] + CO2 [RHEA:41900]
  decanoyl-[ACP] + malonyl-[ACP] + H(+) = 3-oxododecanoyl-[ACP] + holo-[ACP] + CO2 [RHEA:41868]
  hexanoyl-[ACP] + malonyl-[ACP] + H(+) = 3-oxooctanoyl-[ACP] + holo-[ACP] + CO2 [RHEA:41836]
  octanoyl-[ACP] + malonyl-[ACP] + H(+) = 3-oxodecanoyl-[ACP] + holo-[ACP] + CO2 [RHEA:41852]
  butanoyl-[ACP] + malonyl-[ACP] + H(+) = 3-oxohexanoyl-[ACP] + holo-[ACP] + CO2 [RHEA:41820]
  a 2,3-saturated acyl-[ACP] + NADP(+) = a (2E)-enoyl-[ACP] + NADPH + H(+) [RHEA:22564]
  (3R)-hydroxyhexadecanoyl-[ACP] = (2E)-hexadecenoyl-[ACP] + H2O [RHEA:41908]
  3-oxohexanoyl-[ACP] + NADPH + H(+) = (3R)-hydroxyhexanoyl-[ACP] + NADP(+) [RHEA:41824]
  hexadecanoyl-[ACP] + malonyl-[ACP] + H(+) = 3-oxooctadecanoyl-[ACP] + holo-[ACP] + CO2 [RHEA:41916]
  3-oxooctanoyl-[ACP] + NADPH + H(+) = (3R)-hydroxyoctanoyl-[ACP] + NADP(+) [RHEA:41840]
  3-oxohexadecanoyl-[ACP] + NADPH + H(+) = (3R)-hydroxyhexadecanoyl-[ACP] + NADP(+) [RHEA:41904]
  (3R)-hydroxytetradecanoyl-[ACP] = (2E)-tetradecenoyl-[ACP] + H2O [RHEA:41892]
  (3R)-hydroxyhexanoyl-[ACP] = (2E)-hexenoyl-[ACP] + H2O [RHEA:41828]
  3-oxodecanoyl-[ACP] + NADPH + H(+) = (3R)-hydroxydecanoyl-[ACP] + NADP(+) [RHEA:41856]
  (3R)-hydroxybutanoyl-[ACP] = (2E)-butenoyl-[ACP] + H2O [RHEA:41808]
  (3R)-hydroxydodecanoyl-[ACP] = (2E)-dodecenoyl-[ACP] + H2O [RHEA:41876]
  (2E)-butenoyl-[ACP] + NADPH + H(+) = butanoyl-[ACP] + NADP(+) [RHEA:41812]
  3-oxobutanoyl-[ACP] + NADPH + H(+) = (3R)-hydroxybutanoyl-[ACP] + NADP(+) [RHEA:41804]
  (3R)-hydroxyoctanoyl-[ACP] = (2E)-octenoyl-[ACP] + H2O [RHEA:41844]
  tetradecanoyl-[ACP] + H2O = tetradecanoate + holo-[ACP] + H(+) [RHEA:30123]
  holo-[ACP] + acetyl-CoA = acetyl-[ACP] + CoA [RHEA:41788]
  3-oxododecanoyl-[ACP] + NADPH + H(+) = (3R)-hydroxydodecanoyl-[ACP] + NADP(+) [RHEA:41872]
  acetyl-[ACP] + malonyl-[ACP] + H(+) = 3-oxobutanoyl-[ACP] + holo-[ACP] + CO2 [RHEA:41800]
  3-oxotetradecanoyl-[ACP] + NADPH + H(+) = (3R)-hydroxytetradecanoyl-[ACP] + NADP(+) [RHEA:41888]
  (2E)-hexenoyl-[ACP] + NADPH + H(+) = hexanoyl-[ACP] + NADP(+) [RHEA:41832]
  (2E)-hexadecenoyl-[ACP] + NADPH + H(+) = hexadecanoyl-[ACP] + NADP(+) [RHEA:41912]
  3-oxooctadecanoyl-[ACP] + NADPH + H(+) = (3R)-hydroxyoctadecanoyl-[ACP] + NADP(+) [RHEA:41920]
  (2E)-octenoyl-[ACP] + NADPH + H(+) = octanoyl-[ACP] + NADP(+) [RHEA:41848]
  (3R)-hydroxyoctadecanoyl-[ACP] = (2E)-octadecenoyl-[ACP] + H2O [RHEA:41924]
  (2E)-octadecenoyl-[ACP] + NADPH + H(+) = octadecanoyl-[ACP] + NADP(+) [RHEA:41928]
  (2E)-decenoyl-[ACP] + NADPH + H(+) = decanoyl-[ACP] + NADP(+) [RHEA:41864]
  (2E)-dodecenoyl-[ACP] + NADPH + H(+) = dodecanoyl-[ACP] + NADP(+) [RHEA:41880]
  (2E)-tetradecenoyl-[ACP] + NADPH + H(+) = tetradecanoyl-[ACP] + NADP(+) [RHEA:41896]
  hexadecanoyl-[ACP] + H2O = hexadecanoate + holo-[ACP] + H(+) [RHEA:41932]
Member: 3-hydroxyacyl-[acyl-carrier-protein] dehydratase (EC 4.2.1.59); 3-oxoacyl-[acyl-carrier-protein] reductase (EC 1.1.1.100); beta-ketoacyl-[acyl-carrier-protein] synthase I (EC 2.3.1.41); enoyl-[acyl-carrier-protein] reductase (NADPH, Re-specific) (EC 1.3.1.39); enoyl-[acyl-carrier-protein] reductase (EC 1.3.1.104); oleoyl-[acyl-carrier-protein] hydrolase (EC 3.1.2.14); [acyl-carrier-protein] S-acetyltransferase (EC 2.3.1.38). Genes: LOC113495949 (A0A7E5VQX7)
  a (3R)-hydroxyacyl-[ACP] = a (2E)-enoyl-[ACP] + H2O [RHEA:13097]
  (3R)-hydroxydecanoyl-[ACP] = (2E)-decenoyl-[ACP] + H2O [RHEA:41860]
  a (3R)-hydroxyacyl-[ACP] + NADP(+) = a 3-oxoacyl-[ACP] + NADPH + H(+) [RHEA:17397]
  a fatty acyl-[ACP] + malonyl-[ACP] + H(+) = a 3-oxoacyl-[ACP] + holo-[ACP] + CO2 [RHEA:22836]
  tetradecanoyl-[ACP] + malonyl-[ACP] + H(+) = 3-oxohexadecanoyl-[ACP] + holo-[ACP] + CO2 [RHEA:41900]
  hexanoyl-[ACP] + malonyl-[ACP] + H(+) = 3-oxooctanoyl-[ACP] + holo-[ACP] + CO2 [RHEA:41836]
  decanoyl-[ACP] + malonyl-[ACP] + H(+) = 3-oxododecanoyl-[ACP] + holo-[ACP] + CO2 [RHEA:41868]
  dodecanoyl-[ACP] + malonyl-[ACP] + H(+) = 3-oxotetradecanoyl-[ACP] + holo-[ACP] + CO2 [RHEA:41884]
  octanoyl-[ACP] + malonyl-[ACP] + H(+) = 3-oxodecanoyl-[ACP] + holo-[ACP] + CO2 [RHEA:41852]
  butanoyl-[ACP] + malonyl-[ACP] + H(+) = 3-oxohexanoyl-[ACP] + holo-[ACP] + CO2 [RHEA:41820]
  a 2,3-saturated acyl-[ACP] + NADP(+) = a (2E)-enoyl-[ACP] + NADPH + H(+) [RHEA:22564]
  (3R)-hydroxyhexadecanoyl-[ACP] = (2E)-hexadecenoyl-[ACP] + H2O [RHEA:41908]
  (3R)-hydroxyhexanoyl-[ACP] = (2E)-hexenoyl-[ACP] + H2O [RHEA:41828]
  3-oxodecanoyl-[ACP] + NADPH + H(+) = (3R)-hydroxydecanoyl-[ACP] + NADP(+) [RHEA:41856]
  (2E)-butenoyl-[ACP] + NADPH + H(+) = butanoyl-[ACP] + NADP(+) [RHEA:41812]
  (3R)-hydroxytetradecanoyl-[ACP] = (2E)-tetradecenoyl-[ACP] + H2O [RHEA:41892]
  3-oxooctanoyl-[ACP] + NADPH + H(+) = (3R)-hydroxyoctanoyl-[ACP] + NADP(+) [RHEA:41840]
  (3R)-hydroxydodecanoyl-[ACP] = (2E)-dodecenoyl-[ACP] + H2O [RHEA:41876]
  3-oxohexanoyl-[ACP] + NADPH + H(+) = (3R)-hydroxyhexanoyl-[ACP] + NADP(+) [RHEA:41824]
  hexadecanoyl-[ACP] + malonyl-[ACP] + H(+) = 3-oxooctadecanoyl-[ACP] + holo-[ACP] + CO2 [RHEA:41916]
  (3R)-hydroxyoctanoyl-[ACP] = (2E)-octenoyl-[ACP] + H2O [RHEA:41844]
  3-oxohexadecanoyl-[ACP] + NADPH + H(+) = (3R)-hydroxyhexadecanoyl-[ACP] + NADP(+) [RHEA:41904]
  (3R)-hydroxybutanoyl-[ACP] = (2E)-butenoyl-[ACP] + H2O [RHEA:41808]
  3-oxobutanoyl-[ACP] + NADPH + H(+) = (3R)-hydroxybutanoyl-[ACP] + NADP(+) [RHEA:41804]
  3-oxooctadecanoyl-[ACP] + NADPH + H(+) = (3R)-hydroxyoctadecanoyl-[ACP] + NADP(+) [RHEA:41920]
  tetradecanoyl-[ACP] + H2O = tetradecanoate + holo-[ACP] + H(+) [RHEA:30123]
  hexadecanoyl-[ACP] + H2O = hexadecanoate + holo-[ACP] + H(+) [RHEA:41932]
  (2E)-octenoyl-[ACP] + NADPH + H(+) = octanoyl-[ACP] + NADP(+) [RHEA:41848]
  (3R)-hydroxyoctadecanoyl-[ACP] = (2E)-octadecenoyl-[ACP] + H2O [RHEA:41924]
  holo-[ACP] + acetyl-CoA = acetyl-[ACP] + CoA [RHEA:41788]
  acetyl-[ACP] + malonyl-[ACP] + H(+) = 3-oxobutanoyl-[ACP] + holo-[ACP] + CO2 [RHEA:41800]
  3-oxotetradecanoyl-[ACP] + NADPH + H(+) = (3R)-hydroxytetradecanoyl-[ACP] + NADP(+) [RHEA:41888]
  (2E)-tetradecenoyl-[ACP] + NADPH + H(+) = tetradecanoyl-[ACP] + NADP(+) [RHEA:41896]
  (2E)-decenoyl-[ACP] + NADPH + H(+) = decanoyl-[ACP] + NADP(+) [RHEA:41864]
  (2E)-dodecenoyl-[ACP] + NADPH + H(+) = dodecanoyl-[ACP] + NADP(+) [RHEA:41880]
  (2E)-hexenoyl-[ACP] + NADPH + H(+) = hexanoyl-[ACP] + NADP(+) [RHEA:41832]
  (2E)-hexadecenoyl-[ACP] + NADPH + H(+) = hexadecanoyl-[ACP] + NADP(+) [RHEA:41912]
  3-oxododecanoyl-[ACP] + NADPH + H(+) = (3R)-hydroxydodecanoyl-[ACP] + NADP(+) [RHEA:41872]
  (2E)-octadecenoyl-[ACP] + NADPH + H(+) = octadecanoyl-[ACP] + NADP(+) [RHEA:41928]
Member: very-long-chain (3R)-3-hydroxyacyl-CoA dehydratase (EC 4.2.1.134). Genes: LOC113492670 (A0A7E5VCP9), LOC113492676 (A0A7E5VCQ3), LOC113493843 (A0A7E5VH89)
  a very-long-chain (3R)-3-hydroxyacyl-CoA = a very-long-chain (2E)-enoyl-CoA + H2O [RHEA:45812]
Other members. Genes: LOC113500975 (A0A7E5WAP3), LOC113502960 (A0A7E5WJN5), LOC113503009 (A0A7E5WKE1)

Pathway: fatty acid biosynthesis (lipid metabolism) in Trichoplusia ni.
